Pathway: RNA polymerase - Borreliella japonica
KEGG pathway bjo03020
Organism: Borreliella japonica (Prokaryotes > Bacteria > Spirochaetota > Borreliella)
Projected from a reference pathway through KEGG orthologs, so not all of it need apply to this organism.
Class: Genetic Information Processing > Transcription

## Genes
  rpoB (QIA21_02510): DNA-directed RNA polymerase subunit beta [K03043; EC 2.7.7.6]
  rpoC (QIA21_02505): DNA-directed RNA polymerase subunit beta' [K03046; EC 2.7.7.6]
  QIA21_03115: DNA-directed RNA polymerase subunit alpha [K03040; EC 2.7.7.6]
